# Glycine, serine and threonine metabolism - Caenibius tardaugens
KEGG pathway ntd00260
Organism: Caenibius tardaugens (Prokaryotes > Bacteria > Alphaproteobacteria > Caenibius)
The steps and any description are KEGG's general ones. This genome's genes are matched to them by orthology.
Class: Metabolism > Amino acid metabolism

Threonine biosynthesis, aspartate => homoserine => threonine (module M00018, complete in this genome):
Step 1: L-Aspartate => 4-Phospho-L-aspartate. ATP + L-Aspartate <=> ADP + 4-Phospho-L-aspartate (R00480, EC 2.7.2.4). Catalysed by aspartate kinase: EGO55_15935.
Step 2: 4-Phospho-L-aspartate => L-Aspartate 4-semialdehyde. L-Aspartate 4-semialdehyde + Orthophosphate + NADP+ <=> 4-Phospho-L-aspartate + NADPH + H+ (R02291, EC 1.2.1.11). Catalysed by aspartate-semialdehyde dehydrogenase: EGO55_01375.
Step 3: L-Aspartate 4-semialdehyde <=> L-Homoserine. L-Homoserine + NAD+ <=> L-Aspartate 4-semialdehyde + NADH + H+ (R01773, EC 1.1.1.3). Catalysed by homoserine dehydrogenase: EGO55_08055. Alternatively: L-Homoserine + NADP+ <=> L-Aspartate 4-semialdehyde + NADPH + H+ (R01775, EC 1.1.1.3). Catalysed by homoserine dehydrogenase: EGO55_08055.
Step 4: L-Homoserine => O-Phospho-L-homoserine. ATP + L-Homoserine <=> ADP + O-Phospho-L-homoserine (R01771, EC 2.7.1.39). Catalysed by homoserine kinase type II: thrB (EGO55_13040).
Step 5: O-Phospho-L-homoserine => L-Threonine. O-Phospho-L-homoserine + H2O <=> L-Threonine + Orthophosphate (R01466, EC 4.2.3.1). Catalysed by threonine synthase: EGO55_14965.

Serine biosynthesis, glycerate-3P => serine (module M00020, complete in this genome):
Step 1: 3-Phospho-D-glycerate <=> 3-Phosphonooxypyruvate. 3-Phospho-D-glycerate + NAD+ <=> 3-Phosphonooxypyruvate + NADH + H+ (R01513, EC 1.1.1.95). Catalysed by D-3-phosphoglycerate dehydrogenase / 2-oxoglutarate reductase: EGO55_14760.
Step 2: 3-Phosphonooxypyruvate <=> O-Phospho-L-serine. O-Phospho-L-serine + 2-Oxoglutarate <=> 3-Phosphonooxypyruvate + L-Glutamate (R04173, EC 2.6.1.52). Catalysed by phosphoserine aminotransferase: EGO55_14755.
Step 3: O-Phospho-L-serine => L-Serine. O-Phospho-L-serine + H2O <=> L-Serine + Orthophosphate (R00582, EC 3.1.3.3). Catalysed by phosphoserine phosphatase: serB (EGO55_17835).

Glycine cleavage system (module M00621, complete in this genome):
Step 1: Glycine + Lipoylprotein <=> [Protein]-S8-aminomethyldihydrolipoyllysine + CO2 (R03425, EC 1.4.4.2). Catalysed by glycine cleavage system P protein (glycine dehydrogenase) subunit 1: EGO55_11060; glycine cleavage system P protein (glycine dehydrogenase) subunit 2: EGO55_11065.
Step 2: [Protein]-S8-aminomethyldihydrolipoyllysine + Tetrahydrofolate <=> Dihydrolipoylprotein + 5,10-Methylenetetrahydrofolate + Ammonia (R04125, EC 2.1.2.10). Catalysed by glycine cleavage system T protein (aminomethyltransferase): gcvT (EGO55_11050).
Step 3: Dihydrolipoylprotein => Lipoylprotein. Dihydrolipoylprotein + NAD+ <=> Lipoylprotein + NADH + H+ (R03815, EC 1.8.1.4). Catalysed by dihydrolipoyl dehydrogenase: lpdA (EGO55_00995), lpdA (EGO55_06605), lpdA (EGO55_19400).
Step 4: From the substrate of step 2: Glycine + Tetrahydrofolate => Ammonia + 5,10-Methylenetetrahydrofolate. Glycine + Tetrahydrofolate + NAD+ <=> 5,10-Methylenetetrahydrofolate + Ammonia + CO2 + NADH + H+ (R01221, EC 1.4.1.27). Catalysed by glycine cleavage system P protein (glycine dehydrogenase) subunit 1: EGO55_11060; glycine cleavage system P protein (glycine dehydrogenase) subunit 2: EGO55_11065; dihydrolipoyl dehydrogenase: lpdA; glycine cleavage system T protein (aminomethyltransferase): gcvT; glycine cleavage system H protein: gcvH (EGO55_11055).

Further reactions:
  Glycine <=> L-Serine. 5,10-Methylenetetrahydrofolate + Glycine + H2O <=> Tetrahydrofolate + L-Serine (R00945, EC 2.1.2.1). Catalysed by glycine hydroxymethyltransferase: EGO55_17915.
  L-Serine => Pyruvate. L-Serine <=> Pyruvate + Ammonia (R00220, EC 4.3.1.19). Catalysed by threonine dehydratase: EGO55_13105.
  Choline => Betaine aldehyde. Choline + Acceptor <=> Betaine aldehyde + Reduced acceptor (R01025, EC 1.1.99.1). Catalysed by choline dehydrogenase: EGO55_05035.
  Glycine => 5-Aminolevulinate. Succinyl-CoA + Glycine <=> 5-Aminolevulinate + CoA + CO2 (R00830, EC 2.3.1.37). Catalysed by 5-aminolevulinate synthase: hemA (EGO55_02085).
  L-Threonine => 2-Oxobutanoate. L-Threonine <=> 2-Oxobutanoate + Ammonia (R00996, EC 4.3.1.19). Catalysed by threonine dehydratase: EGO55_13105.
  L-Serine => Phosphatidylserine. CDP-diacylglycerol + L-Serine <=> CMP + Phosphatidylserine (R01800, EC 2.7.8.8). Catalysed by CDP-diacylglycerol---serine O-phosphatidyltransferase: EGO55_15405.
  L-Serine => L-Tryptophan. L-Serine + Indoleglycerol phosphate <=> L-Tryptophan + D-Glyceraldehyde 3-phosphate + H2O (R02722, EC 4.2.1.20). Catalysed by tryptophan synthase alpha chain: EGO55_01555; tryptophan synthase beta chain: trpB (EGO55_01550).
  D-Glycerate => 3-Phospho-D-glycerate. ATP + D-Glycerate <=> ADP + 3-Phospho-D-glycerate (R01514, EC 2.7.1.31). Catalysed by D-glycerate 3-kinase: EGO55_03545.
  2-Phospho-D-glycerate <=> 3-Phospho-D-glycerate (R01518, EC 5.4.2.11). Catalysed by 2,3-bisphosphoglycerate-dependent phosphoglycerate mutase: EGO55_08185.

Modules complete in this genome:
  Serine biosynthesis, glycerate-3P => serine (M00020)
  Threonine biosynthesis, aspartate => homoserine => threonine (M00018)
  Glycine cleavage system (M00621)
